AGORA2 Desulfitobacterium hafniense DP7: Glutathione metabolism
Organism: Desulfitobacterium hafniense DP7
4 reactions and 6 genes.

- L-3-Cyanoalanine + L-glutamate + H+ <=> gamma-Glutamyl-beta-cyanoalanine + H2O in the cytosol. (5-Glutamyl)-peptide:amino-acid 5-glutamyltransferase (EC 2.3.2.2), encoded by HMPREF0322_RS09975. MetaNetX MNXR74185.
- L-3-Cyanoalanine + L-glutamate + 2 H+ => gamma-Glutamyl-3-aminopropiononitrile + CO2 + H2O in the cytosol. (5-Glutamyl)-peptide:amino-acid 5-glutamyltransferase (EC 2.3.2.2), encoded by HMPREF0322_RS09975. MetaNetX MNXR79647.
- L-cysteinylglycine + H2O => L-cysteine + Glycine in the cytosol. Alanyl Aminopeptidase (Cys-Gly) (EC 3.4.11.1, 3.4.11.2, 3.4.11.23, 3.4.13.-, 3.4.13.18), encoded by (HMPREF0322_RS07755 or HMPREF0322_RS05705) or (HMPREF0322_RS03395 or HMPREF0322_RS03615) or HMPREF0322_RS10585. Rhea 28786; KEGG R00899; MetaNetX MNXR95828.
- L-cysteinylglycine + L-glutamate => Reduced glutathione + H2O in the cytosol. Gamma-glutamyltransferase (EC 2.3.2.2), encoded by HMPREF0322_RS09975. MetaNetX MNXR31648.

Genes: HMPREF0322_RS09975, HMPREF0322_RS07755, HMPREF0322_RS05705, HMPREF0322_RS03395, HMPREF0322_RS03615, HMPREF0322_RS10585